Organism: Sphingomonas prati. Proteins placed by automatic annotation (unreviewed entries).

Sub-pathway: cob(II)yrinate a,c-diamide from sirohydrochlorin (anaerobic route)
Step 10 of 10: cobyrinate a,c-diamide synthase (glutamine-hydrolyzing) (EC 6.3.5.11). Genes: cbiA (FHS99_001169, A0A7W9BRB3)
  cob(II)yrinate + 2 L-glutamine + 2 ATP + 2 H2O = cob(II)yrinate a,c diamide + 2 L-glutamate + 2 ADP + 2 phosphate + 2 H(+) [RHEA:26289]

Sub-pathway: adenosylcobalamin from cob(II)yrinate a,c-diamide
Step 2 of 7: corrinoid adenosyltransferase (EC 2.5.1.17). Genes: FHS99_001275 (A0A7W9BRG5), FHS99_000530 (A0A7W9F1S8)
  2 cob(II)yrinate a,c diamide + reduced [electron-transfer flavoprotein] + 2 ATP = 2 adenosylcob(III)yrinate a,c-diamide + 2 triphosphate + oxidized [electron-transfer flavoprotein] + 3 H(+) [RHEA:11528]
  2 cob(II)alamin + reduced [electron-transfer flavoprotein] + 2 ATP = 2 adenosylcob(III)alamin + 2 triphosphate + oxidized [electron-transfer flavoprotein] + 3 H(+) [RHEA:28671]
Step 5 of 7: adenosylcobinamide-phosphate guanylyltransferase (EC 2.7.7.62); adenosylcobinamide kinase (EC 2.7.1.156). Genes: FHS99_000533 (A0A7W9BQ33)
  adenosylcob(III)inamide phosphate + GTP + H(+) = adenosylcob(III)inamide-GDP + diphosphate [RHEA:22712]
  adenosylcob(III)inamide + ATP = adenosylcob(III)inamide phosphate + ADP + H(+) [RHEA:15769]
  adenosylcob(III)inamide + GTP = adenosylcob(III)inamide phosphate + GDP + H(+) [RHEA:15765]
Step 7 of 7: adenosylcobinamide-GDP ribazoletransferase (EC 2.7.8.26). Genes: cobS (FHS99_000523, A0A7W9BQ63)
  alpha-ribazole + adenosylcob(III)inamide-GDP = adenosylcob(III)alamin + GMP + H(+) [RHEA:16049]
  alpha-ribazole 5'-phosphate + adenosylcob(III)inamide-GDP = adenosylcob(III)alamin 5'-phosphate + GMP + H(+) [RHEA:23560]

Not placed at a step:
Other members. Genes: cobQ (FHS99_000525, A0A7W9BQ64), cobD (FHS99_000526, A0A7W9BQ69), FHS99_001162 (A0A7W9BR99), FHS99_001168 (A0A7W9BRA2), FHS99_001165 (A0A7W9BRI2), FHS99_001166 (A0A7W9BRL3), FHS99_001164 (A0A7W9BRP6), FHS99_001163 (A0A7W9BSC2)

Pathway: adenosylcobalamin biosynthesis (cofactor biosynthesis) in Sphingomonas prati.
